Isoleucine, leucine, valine biosynthesis in Glaesserella parasuis SH0165

Genome GCF_000021885.1 (Gammaproteobacteria); 11 of 11 orthologous groups present.

- IlvA, Threonine deaminase (COG1171; EC 4.3.1.19): HAPS_RS05080 (WP_015939593.1, 508 aa)
  L-threonine = 2-oxobutanoate + NH4(+)
- IlvB, Acetolactate synthase large subunit (COG0028; EC 2.2.1.6): HAPS_RS00145 (WP_041603092.1, 573 aa), HAPS_RS00725 (WP_041603094.1, 552 aa)
  2 pyruvate + H(+) = (2S)-2-acetolactate + CO2
- IlvH, Acetolactate synthase small subunit (COG0440; EC 2.2.1.6): HAPS_RS00140 (WP_005712683.1, 163 aa)
  2 pyruvate + H(+) = (2S)-2-acetolactate + CO2
- IlvC, Ketol-acid reductoisomerase (COG0059; EC 1.1.1.86): HAPS_RS06440 (WP_015939727.1, 493 aa)
  (1) (2R)-2,3-dihydroxy-3-methylbutanoate + NADP(+) = (2S)-2-acetolactate + NADPH + H(+). (2) (2R,3R)-2,3-dihydroxy-3-methylpentanoate + NADP(+) = (S)-2-ethyl-2-hydroxy-3-oxobutanoate + NADPH + H(+)
- IlvD, Dihydroxyacid dehydratase (COG0129; EC 4.2.1.9): HAPS_RS03740 (WP_012621901.1, 611 aa)
  (2R)-2,3-dihydroxy-3-methylbutanoate = 3-methyl-2-oxobutanoate + H2O
- LeuA, Isopropylmalate synthase (COG0119; EC 2.3.3.13): HAPS_RS09360 (WP_035519557.1, 521 aa)
  3-methyl-2-oxobutanoate + acetyl-CoA + H2O = (2S)-2-isopropylmalate + CoA + H(+)
- LeuC, 3-isopropylmalate dehydratase large subunit (COG0065; EC 4.2.1.33): HAPS_RS01670 (WP_005713660.1, 468 aa)
  (2R,3S)-3-isopropylmalate = (2S)-2-isopropylmalate
- LeuD, 3-isopropylmalate dehydratase small subunit (COG0066; EC 4.2.1.33): HAPS_RS01665 (WP_005713658.1, 201 aa)
  (2R,3S)-3-isopropylmalate = (2S)-2-isopropylmalate
- IlvE, Branched-chain amino acid aminotransferase (COG0115; EC 2.6.1.42): HAPS_RS05775 (WP_015939659.1, 201 aa), HAPS_RS10250 (WP_005710363.1, 339 aa)
  L-leucine + 2-oxoglutarate = 4-methyl-2-oxopentanoate + L-glutamate
- AspB, Alanine aminotransferase (COG0436; EC 2.6.1.2): HAPS_RS06115 (WP_010786132.1, 405 aa)
  L-alanine + 2-oxoglutarate = pyruvate + L-glutamate
- TyrB, Aromatic amino acid transferase (COG1448; EC 2.6.1.57): HAPS_RS01995 (WP_026916478.1, 398 aa)
  an aromatic L-alpha-amino acid + 2-oxoglutarate = an aromatic oxo-acid + L-glutamate
